TOMM40L: predicted functional interactions
Reactome functional interaction network. Organism: Homo sapiens.

TOMM40L has a predicted functional interaction (classifier score) with TOMM20L (0.89), TOMM22 (0.96).